A KEGG organism pathway
Organism: Deefgea piscis (Prokaryotes > Bacteria > Betaproteobacteria > Deefgea)
Derived from the reference map by orthology, which does not show that the pathway is active here.

Reaction sequence 1:
(1) L-Arginine => N2-Succinyl-L-arginine. Succinyl-CoA + L-Arginine <=> CoA + N2-Succinyl-L-arginine (R00832, EC 2.3.1.109). Catalysed by arginine N-succinyltransferase: astA (HQN60_11985).
(2) N2-Succinyl-L-arginine => N2-Succinyl-L-ornithine. N2-Succinyl-L-arginine + 2 H2O <=> N2-Succinyl-L-ornithine + CO2 + 2 Ammonia (R04189, EC 3.5.3.23). Catalysed by succinylarginine dihydrolase: astB (HQN60_11995).
(3) N2-Succinyl-L-ornithine => N-Succinyl-L-glutamate 5-semialdehyde. N2-Succinyl-L-ornithine + 2-Oxoglutarate <=> N-Succinyl-L-glutamate 5-semialdehyde + L-Glutamate (R04217, EC 2.6.1.81). Catalysed by succinylornithine aminotransferase: HQN60_11885.
(4) N-Succinyl-L-glutamate 5-semialdehyde => N-Succinyl-L-glutamate. N-Succinyl-L-glutamate 5-semialdehyde + NAD+ + H2O <=> N-Succinyl-L-glutamate + NADH + H+ (R05049, EC 1.2.1.71). Catalysed by succinylglutamic semialdehyde dehydrogenase: astD (HQN60_11990).
(5) N-Succinyl-L-glutamate => L-Glutamate. N-Succinyl-L-glutamate + H2O <=> L-Glutamate + Succinate (R00411, EC 3.5.1.96). Catalysed by succinylglutamate desuccinylase: astE (HQN60_12000).

Reaction sequence 2:
(1) L-Glutamate => L-Glutamyl 5-phosphate. ATP + L-Glutamate <=> ADP + L-Glutamyl 5-phosphate (R00239, EC 2.7.2.11). Catalysed by glutamate 5-kinase: HQN60_05295.
(2) L-Glutamyl 5-phosphate => L-Glutamate 5-semialdehyde. L-Glutamate 5-semialdehyde + Orthophosphate + NADP+ <=> L-Glutamyl 5-phosphate + NADPH + H+ (R03313, EC 1.2.1.41). Catalysed by glutamate-5-semialdehyde dehydrogenase: HQN60_07430.
(3) L-Glutamate 5-semialdehyde <=> (S)-1-Pyrroline-5-carboxylate. L-Glutamate 5-semialdehyde <=> (S)-1-Pyrroline-5-carboxylate + H2O (R03314). Non-enzymatic.
(4) (S)-1-Pyrroline-5-carboxylate <=> L-Proline. L-Proline + NADP+ <=> (S)-1-Pyrroline-5-carboxylate + NADPH + H+ (R01251, EC 1.5.1.2). Catalysed by pyrroline-5-carboxylate reductase: HQN60_08620.

Reaction sequence 3 (genes listed for only part of it):
(1) L-Arginine => Agmatine. L-Arginine <=> Agmatine + CO2 (R00566, EC 4.1.1.19). Catalysed by arginine decarboxylase: HQN60_00705.
(2) Agmatine => Putrescine. Reaction R01157. No gene is listed for this step.
(3) New starting compound: S-Adenosyl-L-methionine => S-Adenosylmethioninamine. S-Adenosyl-L-methionine + H+ <=> S-Adenosylmethioninamine + CO2 (R00178, EC 4.1.1.50). Catalysed by S-adenosylmethionine decarboxylase: speD (HQN60_15815).
(4) S-Adenosylmethioninamine + Putrescine => Spermidine. S-Adenosylmethioninamine + Putrescine <=> 5'-Methylthioadenosine + Spermidine (R01920, EC 2.5.1.16). Catalysed by spermidine synthase: HQN60_07620, HQN60_14960.

Reaction sequence 4 (genes listed for only part of it):
(1) Putrescine => gamma-L-Glutamylputrescine. Reaction R07414. No gene is listed for this step.
(2) gamma-L-Glutamylputrescine => gamma-Glutamyl-gamma-aminobutyraldehyde. gamma-L-Glutamylputrescine + H2O + Oxygen <=> gamma-Glutamyl-gamma-aminobutyraldehyde + Ammonia + Hydrogen peroxide (R07415, EC 1.4.3.-). Catalysed by gamma-glutamylputrescine oxidase: HQN60_07380.
(3) gamma-Glutamyl-gamma-aminobutyraldehyde => 4-(L-gamma-Glutamylamino)butanoate. gamma-Glutamyl-gamma-aminobutyraldehyde + NAD+ + H2O <=> 4-(L-gamma-Glutamylamino)butanoate + NADH + H+ (R07417, EC 1.2.1.99). Catalysed by 4-(gamma-glutamylamino)butanal dehydrogenase: HQN60_07400. Alternatively: gamma-Glutamyl-gamma-aminobutyraldehyde + NADP+ + H2O <=> 4-(L-gamma-Glutamylamino)butanoate + NADPH + H+ (R07418, EC 1.2.1.99). Catalysed by 4-(gamma-glutamylamino)butanal dehydrogenase: HQN60_07400.
(4) 4-(L-gamma-Glutamylamino)butanoate => 4-Aminobutanoate. Reaction R07419. No gene is listed for this step.

Further reactions:
* (S)-1-Pyrroline-5-carboxylate <=> L-Proline. L-Proline + NAD+ <=> (S)-1-Pyrroline-5-carboxylate + NADH + H+ (R01248, EC 1.5.1.2). Catalysed by pyrroline-5-carboxylate reductase: HQN60_08620.
* Agmatine => N-Carbamoylputrescine. Agmatine + H2O <=> N-Carbamoylputrescine + Ammonia (R01416, EC 3.5.3.12). Catalysed by agmatine deiminase: HQN60_06135.
* L-1-Pyrroline-3-hydroxy-5-carboxylate => Hydroxyproline. Hydroxyproline + NAD+ <=> L-1-Pyrroline-3-hydroxy-5-carboxylate + NADH + H+ (R03291, EC 1.5.1.2). Catalysed by pyrroline-5-carboxylate reductase: HQN60_08620.
* L-1-Pyrroline-3-hydroxy-5-carboxylate => Hydroxyproline. Hydroxyproline + NADP+ <=> L-1-Pyrroline-3-hydroxy-5-carboxylate + NADPH + H+ (R03293, EC 1.5.1.2). Catalysed by pyrroline-5-carboxylate reductase: HQN60_08620.
* L-erythro-4-Hydroxyglutamate => (4R)-4-Hydroxy-2-oxoglutarate. D-Aspartate + (4R)-4-Hydroxy-2-oxoglutarate <=> Oxaloacetate + L-erythro-4-Hydroxyglutamate (R05053, EC 2.6.1.21). Catalysed by D-alanine transaminase: HQN60_00305.

The pathway described above: Arginine and proline metabolism - Deefgea piscis
KEGG pathway dee00330
Class: Metabolism > Amino acid metabolism

Modules complete in this genome:
* Proline biosynthesis, glutamate => proline (M00015)
* Arginine succinyltransferase pathway, arginine => glutamate (M00879)
